Organism: Plantimonas leprariae. Proteins placed by automatic annotation (unreviewed entries).

Member: cytochrome-c oxidase (EC 7.1.1.9). Genes: ctaD (F6X38_12225, A0A7V7PNV5), ctaD (F6X38_02520, A0A7V7PTE2)
  4 Fe(II)-[cytochrome c] + O2 + 8 H(+)(in) = 4 Fe(III)-[cytochrome c] + 2 H2O + 4 H(+)(out) [RHEA:11436]

Pathway: oxidative phosphorylation (energy metabolism) in Plantimonas leprariae.
